MapMan bin: RNA biosynthesis > RNA polymerase III-dependent transcription > TFIIIc transcription factor complex > promotor-binding component TFC3
Species: Elaeis guineensis
Database: MapMan bin assignment (PLAZA 5.0)
Identifier: 15.4.4.3
Parent bin: RNA biosynthesis > RNA polymerase III-dependent transcription > TFIIIc transcription factor complex

Genes assigned to this bin (1):
- p5.00_sc00569_p0005
